Ribosome - Echinicola strongylocentroti
KEGG pathway est03010
Organism: Echinicola strongylocentroti (Prokaryotes > Bacteria > Bacteroidota > Echinicola)
The steps and any description are KEGG's general ones. This genome's genes are matched to them by orthology.
Class: Genetic Information Processing > Translation

Genes
DN752_03400: 16S ribosomal RNA [K01977]
DN752_06270: 16S ribosomal RNA [K01977]
DN752_06885: 16S ribosomal RNA [K01977]
DN752_14930: 16S ribosomal RNA [K01977]
DN752_03395: 23S ribosomal RNA [K01980]
DN752_06265: 23S ribosomal RNA [K01980]
DN752_06880: 23S ribosomal RNA [K01980]
DN752_14945: 23S ribosomal RNA [K01980]
rrf (DN752_03390): 5S ribosomal RNA [K01985]
rrf (DN752_06260): 5S ribosomal RNA [K01985]
rrf (DN752_06875): 5S ribosomal RNA [K01985]
rrf (DN752_14950): 5S ribosomal RNA [K01985]
DN752_16125: 30S ribosomal protein S1 [K02945]
rpsB (DN752_06805): 30S ribosomal protein S2 [K02967]
DN752_07785: 30S ribosomal protein S3 [K02982]
DN752_07685: 30S ribosomal protein S4 [K02986]
DN752_07730: 30S ribosomal protein S5 [K02988]
DN752_17555: 30S ribosomal protein S6 [K02990]
DN752_07830: 30S ribosomal protein S7 [K02992]
DN752_07745: 30S ribosomal protein S8 [K02994]
DN752_06800: 30S ribosomal protein S9 [K02996]
DN752_07820: 30S ribosomal protein S10 [K02946]
DN752_07690: 30S ribosomal protein S11 [K02948]
DN752_07835: 30S ribosomal protein S12 [K02950]
DN752_07695: 30S ribosomal protein S13 [K02952]
DN752_07750: 30S ribosomal protein S14 [K02954]
DN752_00385: 30S ribosomal protein S15 [K02956]
DN752_13105: 30S ribosomal protein S16 [K02959]
DN752_07770: 30S ribosomal protein S17 [K02961]
rpsR (DN752_17550): 30S ribosomal protein S18 [K02963]
DN752_07795: 30S ribosomal protein S19 [K02965]
DN752_06700: 30S ribosomal protein S20 [K02968]
DN752_10360: 30S ribosomal protein S21 [K02970]
DN752_01725: 30S ribosomal protein THX [K19033]
DN752_07865: 50S ribosomal protein L1 [K02863]
DN752_07800: 50S ribosomal protein L2 [K02886]
DN752_07815: 50S ribosomal protein L3 [K02906]
DN752_07810: 50S ribosomal protein L4 [K02926]
DN752_07755: 50S ribosomal protein L5 [K02931]
DN752_07740: 50S ribosomal protein L6 [K02933]
DN752_17545: 50S ribosomal protein L9 [K02939]
DN752_07860: 50S ribosomal protein L10 [K02864]
rplK (DN752_07870): 50S ribosomal protein L11 [K02867]
DN752_07855: 50S ribosomal protein L7/L12 [K02935]
DN752_06795: 50S ribosomal protein L13 [K02871]
DN752_07765: 50S ribosomal protein L14 [K02874]
DN752_07720: 50S ribosomal protein L15 [K02876]
DN752_07780: 50S ribosomal protein L16 [K02878]
DN752_07675: 50S ribosomal protein L17 [K02879]
DN752_07735: 50S ribosomal protein L18 [K02881]
DN752_13090: 50S ribosomal protein L19 [K02884]
DN752_00405: 50S ribosomal protein L20 [K02887]
rplU (DN752_14850): 50S ribosomal protein L21 [K02888]
DN752_07790: 50S ribosomal protein L22 [K02890]
DN752_07805: 50S ribosomal protein L23 [K02892]
DN752_07760: 50S ribosomal protein L24 [K02895]
DN752_06140: 50S ribosomal protein L25 [K02897]
DN752_14855: 50S ribosomal protein L27 [K02899]
DN752_09225: 50S ribosomal protein L28 [K02902]
DN752_07775: 50S ribosomal protein L29 [K02904]
DN752_07725: 50S ribosomal protein L30 [K02907]
DN752_14670: type
rpmF (DN752_07485): 50S ribosomal protein L32 [K02911]
rpmG (DN752_09220): 50S ribosomal protein L33 [K02913]
DN752_14905: 50S ribosomal protein L34 [K02914]
DN752_00410: 50S ribosomal protein L35 [K02916]
DN752_07700: 50S ribosomal protein L36 [K02919]
